L-proline degradation into L-glutamate in Spizaetus tyrannus

Class: Amino-acid degradation. Proteins placed by automatic annotation (unreviewed entries).

Sub-pathway: L-glutamate from L-proline
Step 2 of 2: L-glutamate gamma-semialdehyde dehydrogenase (EC 1.2.1.88). Genes: Aldh4a1 (SPITYR_R06636, A0A7L0C469)
  L-glutamate 5-semialdehyde + NAD(+) + H2O = L-glutamate + NADH + 2 H(+) [RHEA:30235]
